One subsystem of KBase model GCF_001188915.1, a genome-scale metabolic model of Staphylococcus schleiferi: 10 reactions and 10 genes.
The model file names no subsystems; reactions are grouped by the subsystem or pathway that their identifiers have in BiGG, VMH, KEGG or MetaCyc, so a group may be only a fragment of its pathway.

- Phosphate + N-Ribosylnicotinamide ⇌ H+ + Nicotinamide + Ribose 1-phosphate in the cytosol. N-Ribosylnicotinamide:orthophosphate ribosyltransferase (EC 2.4.2.1), encoded by RN70_RS03700 and RN70_RS11960. KEGG R02294.
- H2O + Nicotinamide → NH3 + Niacin in the cytosol. Nicotinamide amidohydrolase (EC 3.5.1.19, 3.5.1.4), encoded by RN70_RS04360. KEGG R01268.
- Phosphate + Nicotinate D-ribonucleoside ⇌ H+ + Niacin + Ribose 1-phosphate in the cytosol. Nicotinate D-ribonucleoside:orthophosphate ribosyltransferase (EC 2.4.2.1), encoded by RN70_RS03700 and RN70_RS11960. KEGG R02295.
- PPi + Nicotinate ribonucleotide ⇌ PRPP + Niacin in the cytosol. Nicotinate D-ribonucleotide:diphosphate phosphoribosyltransferase (EC 2.4.2.11), encoded by RN70_RS04380. KEGG R01724.
- H+ + PRPP + Quinolinate → CO2 + PPi + Nicotinate ribonucleotide in the cytosol. Nicotinate-nucleotide:pyrophosphate phosphoribosyltransferase (carboxylating) (EC 2.4.2.19), encoded by RN70_RS01070. KEGG R03348.
- ATP + Nicotinate ribonucleotide ⇌ PPi + Deamido-NAD in the cytosol. ATP:nicotinamide-nucleotide adenylyltransferase (EC 2.7.7.1, 2.7.7.18), encoded by RN70_RS05975. KEGG R03005.
- ATP + NH3 + Deamido-NAD → NAD + PPi + AMP + 2 H+ in the cytosol. deamido-NAD+:ammonia ligase (AMP-forming) (EC 6.3.1.5, 6.3.5.1), encoded by RN70_RS04385. KEGG R00189.
- ATP + NAD ⇌ NADP + ADP + H+ in the cytosol. ATP:NAD+ 2'-phosphotransferase (EC 2.7.1.23), encoded by RN70_RS09265. KEGG R00104.
- O2 + L-Aspartate → H2O2 + H+ + Iminoaspartate in the cytosol. L-aspartate:oxygen oxidoreductase (EC 1.4.3.16), encoded by RN70_RS01065. KEGG R00481.
- Glycerone-phosphate + Iminoaspartate → 2 H2O + Phosphate + Quinolinate in the cytosol. glycerone phosphate:iminosuccinate alkyltransferase (cyclizing) (EC 2.5.1.72), encoded by RN70_RS01075. KEGG R04292.

Genes: RN70_RS01075, RN70_RS01070, RN70_RS04360, RN70_RS05975, RN70_RS03700, RN70_RS11960, RN70_RS04380, RN70_RS09265, RN70_RS01065, RN70_RS04385

Subsystem: Nicotinate and nicotinamide metabolism